EMBL GEMs Poseidonocella sedimentorum KMM 9023 NRIC 0796 JCM 17311 KCTC 23692: Folate biosynthesis
Organism: Poseidonocella sedimentorum KMM 9023 NRIC 0796 JCM 17311 KCTC 23692
3 reactions and 2 genes.
The model file names no subsystems; reactions are grouped by the subsystem or pathway that their identifiers have in BiGG, VMH, KEGG or MetaCyc, so a group may be only a fragment of its pathway.

1. Dihydroneopterin aldolase (DHNPA_1)
   Dihydroneopterin -> Glycolaldehyde + 2 Amino 4 hydroxy 6 hydroxymethyl 7 8 dihydropteridine  (cytosol)

2. Dihydropteroate synthase (DHPS)
   4-Aminobenzoate + 2 Amino 4 hydroxy 6 hydroxymethyl 7 8 dihydropteridine -> Dihydropteroate + H2O  (cytosol)
   Genes: WP_092080276.1

3. PABB, EC 2.6.1.85
   Chorismate + Ammonium -> 4-amino-4-deoxychorismate + H2O  (cytosol)
   Genes: WP_092080422.1

Genes: WP_092080276.1, WP_092080422.1